Riboflavin metabolism - Marasmius oreades (fairy-ring mushroom)
KEGG pathway more00740
Organism: Marasmius oreades (fairy-ring mushroom) (Eukaryotes > Fungi > Basidiomycetes > Agaricomycetes)
Projected from a reference pathway through KEGG orthologs, so not all of it need apply to this organism.
Class: Metabolism > Metabolism of cofactors and vitamins

## Riboflavin biosynthesis, fungi, GTP => riboflavin/FMN/FAD (module M00911, partly present)
(1) GTP => 2,5-Diamino-6-(5-phospho-D-ribosylamino)pyrimidin-4(3H)-one. GTP + 4 H2O <=> Formate + 2,5-Diamino-6-(5-phospho-D-ribosylamino)pyrimidin-4(3H)-one + 2 Orthophosphate (R00425, EC 3.5.4.25). Catalysed by GTP cyclohydrolase II: E1B28_004113 (66073189).
(2) 2,5-Diamino-6-(5-phospho-D-ribosylamino)pyrimidin-4(3H)-one => 2,5-Diamino-6-(5-phospho-D-ribitylamino)pyrimidin-4(3H)-one. 2,5-Diamino-6-(5-phospho-D-ribosylamino)pyrimidin-4(3H)-one + NADH + H+ <=> 2,5-Diamino-6-(5-phospho-D-ribitylamino)pyrimidin-4(3H)-one + NAD+ (R09375, EC 1.1.1.302). Catalysed by 2,5-diamino-6-(ribosylamino)-4(3H)-pyrimidinone 5'-phosphate reductase: E1B28_001516 (66070592). Alternatively: 2,5-Diamino-6-(5-phospho-D-ribosylamino)pyrimidin-4(3H)-one + NADPH + H+ <=> 2,5-Diamino-6-(5-phospho-D-ribitylamino)pyrimidin-4(3H)-one + NADP+ (R09376, EC 1.1.1.302). Catalysed by 2,5-diamino-6-(ribosylamino)-4(3H)-pyrimidinone 5'-phosphate reductase: E1B28_001516.
(3) 2,5-Diamino-6-(5-phospho-D-ribitylamino)pyrimidin-4(3H)-one => 5-Amino-6-(5'-phospho-D-ribitylamino)uracil. Reaction R09377. No gene is listed for this step.
(4) 5-Amino-6-(5'-phospho-D-ribitylamino)uracil => 5-Amino-6-(1-D-ribitylamino)uracil. Reaction R07280. No gene is listed for this step.
(5) New starting compound: D-Ribulose 5-phosphate => L-3,4-Dihydroxybutan-2-one 4-phosphate. D-Ribulose 5-phosphate <=> L-3,4-Dihydroxybutan-2-one 4-phosphate + Formate (R07281, EC 4.1.99.12). Catalysed by 3,4-dihydroxy 2-butanone 4-phosphate synthase: E1B28_007244 (66076320).
(6) 5-Amino-6-(1-D-ribitylamino)uracil + L-3,4-Dihydroxybutan-2-one 4-phosphate => 6,7-Dimethyl-8-(D-ribityl)lumazine. 5-Amino-6-(1-D-ribitylamino)uracil + L-3,4-Dihydroxybutan-2-one 4-phosphate <=> 6,7-Dimethyl-8-(D-ribityl)lumazine + 2 H2O + Orthophosphate (R04457, EC 2.5.1.78). Catalysed by 6,7-dimethyl-8-ribityllumazine synthase: E1B28_009233 (66078309).
(7) 6,7-Dimethyl-8-(D-ribityl)lumazine => Riboflavin. 2 6,7-Dimethyl-8-(D-ribityl)lumazine <=> Riboflavin + 5-Amino-6-(1-D-ribitylamino)uracil (R00066, EC 2.5.1.9). Catalysed by riboflavin synthase: E1B28_001491 (66070567).
(8) Riboflavin => FMN. ATP + Riboflavin <=> ADP + FMN (R00549, EC 2.7.1.26). Catalysed by riboflavin kinase: E1B28_004560 (66073636).
(9) FMN => FAD. ATP + FMN <=> Diphosphate + FAD (R00161, EC 2.7.7.2). Catalysed by FAD synthetase: E1B28_006391 (66075467).

## Further reactions
* FMN => Riboflavin. FMN + H2O <=> Riboflavin + Orthophosphate (R00548, EC 3.1.3.2). Catalysed by acid phosphatase: E1B28_006345 (66075421), E1B28_008269 (66077345); low molecular weight phosphotyrosine protein phosphatase: E1B28_000898 (66069974).
* Dimethylallyl diphosphate => Dimethylallyl phosphate. Dimethylallyl diphosphate + H2O <=> Dimethylallyl phosphate + Orthophosphate (R12896, EC 3.6.1.-). Catalysed by ADP-ribose diphosphatase: E1B28_008540 (66077616).
